Pathway: Acarbose and validamycin biosynthesis - Rhizobium sophoriradicis CC511
KEGG pathway rsop00525
Organism: Rhizobium sophoriradicis CC511 (Prokaryotes > Bacteria > Alphaproteobacteria > Hyphomicrobiales)
Genes are placed on KEGG's reference pathway by orthology. The organism may not use every step.
Only part of this genome's gene assignments is listed here.
Class: Metabolism > Biosynthesis of other secondary metabolites

## Reactions
- dTDP-glucose => dTDP-4-oxo-6-deoxy-D-glucose. dTDP-glucose <=> dTDP-4-oxo-6-deoxy-D-glucose + H2O (R06513, EC 4.2.1.46). Catalysed by dTDP-glucose 4,6-dehydratase: rfbB (N2597_05970).
